A KEGG organism pathway
Organism: Eggerthella guodeyinii (Prokaryotes > Bacteria > Actinomycetota > Eggerthella)
Genes are placed on KEGG's reference pathway by orthology. The organism may not use every step.

[Reaction sequence 1]
(1) Pyruvate => (S)-2-Acetolactate. (S)-2-Acetolactate + CO2 <=> 2 Pyruvate (R00226, EC 2.2.1.6). Catalysed by acetolactate synthase I/II/III large subunit: ilvB (GS424_010645); acetolactate synthase I/III small subunit: ilvN (GS424_010640).
(2) (S)-2-Acetolactate <=> 3-Hydroxy-3-methyl-2-oxobutanoic acid (R05071, EC 1.1.1.86). Catalysed by ketol-acid reductoisomerase: ilvC (GS424_010635).
(3) 3-Hydroxy-3-methyl-2-oxobutanoic acid <=> (R)-2,3-Dihydroxy-3-methylbutanoate. (R)-2,3-Dihydroxy-3-methylbutanoate + NADP+ <=> 3-Hydroxy-3-methyl-2-oxobutanoic acid + NADPH + H+ (R04440, EC 1.1.1.86). Catalysed by ketol-acid reductoisomerase: ilvC.
Alternative to steps 2-3: (S)-2-Acetolactate => (R)-2,3-Dihydroxy-3-methylbutanoate. (R)-2,3-Dihydroxy-3-methylbutanoate + NADP+ <=> (S)-2-Acetolactate + NADPH + H+ (R04439, EC 1.1.1.86). Catalysed by ketol-acid reductoisomerase: ilvC.
(4) (R)-2,3-Dihydroxy-3-methylbutanoate => 3-Methyl-2-oxobutanoic acid. (R)-2,3-Dihydroxy-3-methylbutanoate <=> 3-Methyl-2-oxobutanoic acid + H2O (R04441, EC 4.2.1.9). Catalysed by dihydroxy-acid dehydratase: ilvD (GS424_010650).
(5) 3-Methyl-2-oxobutanoic acid => L-Valine. L-Valine + 2-Oxoglutarate <=> 3-Methyl-2-oxobutanoic acid + L-Glutamate (R01214, EC 2.6.1.42). Catalysed by branched-chain amino acid aminotransferase: GS424_002135.
(6) New starting compound: 2-Oxobutanoate => (S)-2-Aceto-2-hydroxybutanoate. Pyruvate + 2-Oxobutanoate <=> (S)-2-Aceto-2-hydroxybutanoate + CO2 (R08648, EC 2.2.1.6). Catalysed by acetolactate synthase I/II/III large subunit: ilvB; acetolactate synthase I/III small subunit: ilvN.
(7) (S)-2-Aceto-2-hydroxybutanoate <=> (R)-3-Hydroxy-3-methyl-2-oxopentanoate (R05069, EC 1.1.1.86). Catalysed by ketol-acid reductoisomerase: ilvC.
(8) (R)-3-Hydroxy-3-methyl-2-oxopentanoate <=> (R)-2,3-Dihydroxy-3-methylpentanoate. (R)-2,3-Dihydroxy-3-methylpentanoate + NADP+ <=> (R)-3-Hydroxy-3-methyl-2-oxopentanoate + NADPH + H+ (R05068, EC 1.1.1.86). Catalysed by ketol-acid reductoisomerase: ilvC.
(9) (R)-2,3-Dihydroxy-3-methylpentanoate => (S)-3-Methyl-2-oxopentanoic acid. (R)-2,3-Dihydroxy-3-methylpentanoate <=> (S)-3-Methyl-2-oxopentanoic acid + H2O (R05070, EC 4.2.1.9). Catalysed by dihydroxy-acid dehydratase: ilvD.
(10) (S)-3-Methyl-2-oxopentanoic acid => L-Isoleucine. L-Isoleucine + 2-Oxoglutarate <=> (S)-3-Methyl-2-oxopentanoic acid + L-Glutamate (R02199, EC 2.6.1.42). Catalysed by branched-chain amino acid aminotransferase: GS424_002135.

[Reaction sequence 2]
(1) 3-Methyl-2-oxobutanoic acid + Acetyl-CoA => alpha-Isopropylmalate. alpha-Isopropylmalate + CoA <=> Acetyl-CoA + 3-Methyl-2-oxobutanoic acid + H2O (R01213, EC 2.3.3.13). Catalysed by 2-isopropylmalate synthase: GS424_002140, GS424_010590.
(2) alpha-Isopropylmalate <=> (2R,3S)-3-Isopropylmalate. alpha-Isopropylmalate <=> 2-Isopropylmaleate + H2O (R03968, EC 4.2.1.33). Catalysed by 3-isopropylmalate/(R)-2-methylmalate dehydratase large subunit: leuC (GS424_003460); 3-isopropylmalate/(R)-2-methylmalate dehydratase small subunit: GS424_003465. Then: (2R,3S)-3-Isopropylmalate <=> 2-Isopropylmaleate + H2O (R04001, EC 4.2.1.33). Catalysed by 3-isopropylmalate/(R)-2-methylmalate dehydratase large subunit: leuC; 3-isopropylmalate/(R)-2-methylmalate dehydratase small subunit: GS424_003465.
(3) (2R,3S)-3-Isopropylmalate => 4-Methyl-2-oxopentanoate. (2R,3S)-3-Isopropylmalate + NAD+ <=> (2S)-2-Isopropyl-3-oxosuccinate + NADH + H+ (R04426, EC 1.1.1.85). Catalysed by 3-isopropylmalate dehydrogenase: leuB (GS424_003470). Then: 4-Methyl-2-oxopentanoate + CO2 <=> (2S)-2-Isopropyl-3-oxosuccinate (R01652). Non-enzymatic.

[Reaction sequence 3 (genes listed for only part of it)]
(1) Pyruvate => (R)-2-Methylmalate. Reaction R07399. No gene is listed for this step.
(2) (R)-2-Methylmalate => 2-Methylmaleate. (R)-2-Methylmalate <=> 2-Methylmaleate + H2O (R03896, EC 4.2.1.35). Catalysed by 3-isopropylmalate/(R)-2-methylmalate dehydratase large subunit: leuC; 3-isopropylmalate/(R)-2-methylmalate dehydratase small subunit: GS424_003465.
(3) 2-Methylmaleate => D-erythro-3-Methylmalate. 2-Methylmaleate + H2O <=> D-erythro-3-Methylmalate (R03898, EC 4.2.1.35). Catalysed by 3-isopropylmalate/(R)-2-methylmalate dehydratase large subunit: leuC; 3-isopropylmalate/(R)-2-methylmalate dehydratase small subunit: GS424_003465.
(4) D-erythro-3-Methylmalate => 2-Oxobutanoate. 2-Oxobutanoate + CO2 + NADH + H+ <=> D-erythro-3-Methylmalate + NAD+ (R00994, EC 1.1.1.85). Catalysed by 3-isopropylmalate dehydrogenase: leuB.

[Further reactions]
3-Methyl-2-oxobutanoic acid <=> L-Valine. L-Valine + Pyruvate <=> 3-Methyl-2-oxobutanoic acid + L-Alanine (R01215, EC 2.6.1.66). Catalysed by alanine-synthesizing transaminase: GS424_009250.
L-Leucine <=> 4-Methyl-2-oxopentanoate. L-Leucine + 2-Oxoglutarate <=> 4-Methyl-2-oxopentanoate + L-Glutamate (R01090, EC 2.6.1.42). Catalysed by branched-chain amino acid aminotransferase: GS424_002135.

The pathway described above: Valine, leucine and isoleucine biosynthesis - Eggerthella guodeyinii
KEGG pathway egd00290
Class: Metabolism > Amino acid metabolism

[Modules complete in this genome]
Valine/isoleucine biosynthesis, pyruvate => valine / 2-oxobutanoate => isoleucine (M00019)
Leucine biosynthesis, 2-oxoisovalerate => 2-oxoisocaproate (M00432)
